AGORA2 Lactobacillus paraplantarum D2 1: Vitamin B2 metabolism
Organism: Lactobacillus paraplantarum D2 1
10 reactions and 12 genes.
Reactions are grouped by the subsystem they have in other AGORA2 strains.

1. 3,4-Dihydroxy-2-butanone-4-phosphate synthase (DB4PS), EC 4.1.99.12
   D-ribulose 5-phosphate(2-) => 3,4-dihydroxy-2-butanone 4-phosphate + Formate + proton  (cytoplasm)
   Genes: LPPLD21_RS16465 and LPPLD21_RS16465

2. riboflavin synthase (RBFSa), EC 2.5.1.9
   4-(1-D-Ribitylamino)-5-aminouracil + 3,4-dihydroxy-2-butanone 4-phosphate => 6,7-Dimethyl-8-(1-D-ribityl)lumazine + 2 Water + hydrogenphosphate  (cytoplasm)
   Genes: LPPLD21_RS16460

3. riboflavin synthase (RBFSb), EC 2.5.1.9
   2 6,7-Dimethyl-8-(1-D-ribityl)lumazine => 4-(1-D-Ribitylamino)-5-aminouracil + Riboflavin  (cytoplasm)
   Genes: LPPLD21_RS16470

4. Riboflavin Kinase (RBFK), EC 2.7.1.26
   ATP + Riboflavin => ADP + FMN + proton  (cytoplasm)
   Genes: (LPPLD21_RS02435 or LPPLD21_RS05110) and (LPPLD21_RS02435 or LPPLD21_RS05110)

5. FMN Adenylyltransferase (FMNAT), EC 2.7.7.2
   ATP + FMN + proton => Flavin adenine dinucleotide oxidized + Diphosphate  (cytoplasm)
   Genes: (LPPLD21_RS05110 or LPPLD21_RS02435) and (LPPLD21_RS05110 or LPPLD21_RS02435)

6. Ferroxidase (FERO), EC 1.16.3.1
   4 Fe2+ + 4 proton + O2 => 4 Fe3+ + 2 Water  (cytoplasm)
   Genes: LPPLD21_RS09320 or LPPLD21_RS16930 or LPPLD21_RS15030

7. GTP cyclohydrolase II (GTPCII), EC 3.5.4.25
   GTP + 3 Water => 2,5-Diamino-6-hydroxy-4-(5-phosphoribosylamino)-pyrimidine + Formate + 2 proton + Diphosphate  (cytoplasm)
   Genes: LPPLD21_RS16465

8. diaminohydroxyphosphoribosylaminopyrimidine deaminase (DHPPDA), EC 3.5.4.26
   2,5-Diamino-6-hydroxy-4-(5-phosphoribosylamino)-pyrimidine + Water + proton => 5-Amino-6-(5-phosphoribosylamino)uracil + Ammonium  (cytoplasm)
   Genes: LPPLD21_RS16475 and LPPLD21_RS16475

9. 5-amino-6-(5-phosphoribosylamino)uracil reductase (APRAUR), EC 1.1.1.193
   5-Amino-6-(5-phosphoribosylamino)uracil + proton + Nicotinamide adenine dinucleotide phosphate - reduced => 5-Amino-6-(5-phosphoribitylamino)uracil + Nicotinamide adenine dinucleotide phosphate  (cytoplasm)
   Genes: LPPLD21_RS16475

10. GTP diphosphokinase (GTPDPK), EC 2.7.6.5
   ATP + GTP => AMP + Guanosine 3-diphosphate 5-triphosphate + proton  (cytoplasm)
   Genes: LPPLD21_RS02340 or LPPLD21_RS03990 or LPPLD21_RS05500

Genes: LPPLD21_RS16475, LPPLD21_RS16465, LPPLD21_RS09320, LPPLD21_RS16930, LPPLD21_RS15030, LPPLD21_RS05110, LPPLD21_RS02435, LPPLD21_RS02340, LPPLD21_RS03990, LPPLD21_RS05500, LPPLD21_RS16460, LPPLD21_RS16470